# RNA degradation - Halorubrum sp. PV6
KEGG pathway halp03018
Organism: Halorubrum sp. PV6 (Prokaryotes > Archaea > Methanobacteriota > Halorubrum)
Derived from the reference map by orthology, which does not show that the pathway is active here.
Only part of this genome's gene assignments is listed here.
Class: Genetic Information Processing > Folding, sorting and degradation

Genes:
  ppk1 (DOS48_07960): polyphosphate kinase 1 [K00937; EC 2.7.4.1]
  DOS48_08820: phosphopyruvate hydratase [K01689; EC 4.2.1.11]
  DOS48_01355: ribonuclease R [K12573; EC 3.1.13.1]
  DOS48_09690: ribonuclease J [K12574; EC 3.1.-.-]
  ppk2 (DOS48_04600): polyphosphate kinase 2 [K22468; EC 2.7.4.34]
